Pyruvate metabolism in Halomonas desiderata SP1
Subsystem of EMBL GEMs Halomonas desiderata SP1, a genome-scale metabolic model of Halomonas desiderata SP1. It holds 9 reactions and 17 genes.
The model file names no subsystems; reactions are grouped by the subsystem or pathway that their identifiers have in BiGG, VMH, KEGG or MetaCyc, so a group may be only a fragment of its pathway.

reaction | equation | compartment | EC | gene rule | PMID
Acetate kinase | Acetate + ATP ⇌ Acetyl phosphate + ADP | cytosol | 2.7.2.15 | WP_086510347.1 or WP_086512003.1 | -
Phosphotransacetylase | Acetyl-CoA + Phosphate ⇌ Acetyl phosphate + Coenzyme A | cytosol | 2.3.1.8 | WP_086510346.1 or WP_086512002.1 | -
Acetyl-CoA synthetase | Acetate + ATP + Coenzyme A → Acetyl-CoA + AMP + Diphosphate | cytosol | 6.2.1.1 | WP_086512010.1 | -
Aldose reductase (acetol) | Acetol + H+ + Nicotinamide adenine dinucleotide phosphate - reduced → (S)-Propane-1,2-diol + Nicotinamide adenine dinucleotide phosphate | cytosol | - | - | -
D-Lactaldehyde NAD+ oxidoreductase (glutathione-formylating) | Reduced glutathione + D-Lactaldehyde + Nicotinamide adenine dinucleotide ⇌ H+ + (R)-S-Lactoylglutathione + Nicotinamide adenine dinucleotide - reduced | cytosol | - | C4S71_RS19570 or WP_086511896.1 | -
Oxaloacetate decarboxylase | H+ + Oxaloacetate → CO2 + Pyruvate | cytosol | 4.1.1.3 | WP_086510049.1 or (WP_086509282.1 and WP_086509283.1 and C4S71_RS18590) | -
Pyruvate Oxidase (2) | H+ + H2O + 1.5 O2 + Phosphate + Pyruvate → Acetyl phosphate + CO2 + 2 Hydrogen peroxide | cytosol | - | WP_086511357.1 | -
Alcohol dehydrogenase  reverse rxn  acetaldehyde   ethanol | Acetaldehyde + H+ + Nicotinamide adenine dinucleotide - reduced → Ethanol + Nicotinamide adenine dinucleotide | cytosol | 1.1.1.71 | WP_086508352.1 or WP_086509946.1 or WP_086510112.1 | -
Alcohol dehydrogenase (ethanol) | Ethanol + Nicotinamide adenine dinucleotide ⇌ Acetaldehyde + H+ + Nicotinamide adenine dinucleotide - reduced | cytosol | 1.1.1.71 | WP_086508352.1 or WP_086509946.1 or WP_086510112.1 or ercA or WP_086511531.1 | -

Genes: WP_086510347.1, WP_086512003.1, WP_086512010.1, WP_086508352.1, WP_086509946.1, WP_086510112.1, ercA, WP_086511531.1, C4S71_RS19570, WP_086511896.1, WP_086510049.1, WP_086509282.1, WP_086509283.1, C4S71_RS18590, WP_086511357.1, WP_086510346.1, WP_086512002.1